# Xenorhabdus budapestensis XH-4

Carbohydrate-active enzymes of this genome, by CAZy family (locus or protein name [GenBank protein]).
Taxonomy ID: 290110
Lineage: cellular organisms; Bacteria; Pseudomonadati; Pseudomonadota; Gammaproteobacteria; Enterobacterales; Morganellaceae; Xenorhabdus
Glycoside Hydrolases (GH) in 26 proteins; GlycosylTransferases (GT) in 40 proteins; Carbohydrate Esterases (CE) in 2 proteins; Auxiliary Activitys (AA) in 1 proteins; Carbohydrate-Binding Modules (CBM) in 5 proteins

GH1
  ACNFJN_03585 [XPB36038.1]
  ACNFJN_03725 [XPB36065.1]
GH3
  ACNFJN_08700 (NagZ) [XPB36908.1]
GH13
  ACNFJN_00540 (TreC) [XPB35514.1]
GH18
  ACNFJN_12945 [XPB34120.1]
GH20
  ACNFJN_14255 [XPB34359.1]
GH23
  ACNFJN_03650 (SltY) [XPB37286.1]
  ACNFJN_09615 [XPB37075.1]
  ACNFJN_15000 (MltC) [XPB34482.1]
  ACNFJN_06780 (MltF) [XPB36577.1]
GH23+CBM50+CBM50
  ACNFJN_05820 (MltD) [XPB36423.1]
GH24
  ACNFJN_05120 [XPB36311.1]
  ACNFJN_08085 [XPB36799.1]
  ACNFJN_04590 [XPB36218.1]
  ACNFJN_04155 [XPB36138.1]
  ACNFJN_16315 [XPB34714.1]
GH73
  ACNFJN_12865 (FlgJ) [XPB34105.1]
GH77
  ACNFJN_01590 (MalQ) [XPB35697.1]
GH102
  ACNFJN_17960 (MltA) [XPB35006.1]
GH103
  ACNFJN_11335 [XPB33847.1]
GH113
  ACNFJN_12625 [XPB34066.1]
GH135
  ACNFJN_00200 (AtpI) [XPB35459.1]
GHnc
  ACNFJN_18280 [XPB35061.1]
GT1
  ACNFJN_16150 [XPB34683.1]
GT2
  ACNFJN_05265 [XPB36333.1]
  ACNFJN_20120 [XPB35364.1]
  ACNFJN_20235 [XPB35385.1]
  ACNFJN_07940 (PgaC) [XPB36775.1]
  ACNFJN_05270 (fragment) [XPB36334.1]
  ACNFJN_09680 (ArnC) [XPB37349.1]
GT4
  ACNFJN_20255 [XPB35389.1]
  ACNFJN_20215 [XPB35382.1]
  ACNFJN_20270 [XPB35392.1]
  ACNFJN_10320 [XPB37204.1]
  ACNFJN_20260 [XPB35390.1]
  ACNFJN_20210 [XPB35381.1]
  ACNFJN_10310 [XPB37202.1]
GT9
  ACNFJN_20190 (RfaF) [XPB35377.1]
  ACNFJN_07245 (fragment) [XPB36655.1]
  ACNFJN_20195 (RfaC) [XPB35378.1]
  ACNFJN_20225 (fragment) [XPB35383.1]
GT11
  ACNFJN_20070 [XPB35357.1]
GT19
  ACNFJN_17750 (LpxB) [XPB34969.1]
GT25
  ACNFJN_16275 (fragment) [XPB34706.1]
  ACNFJN_08450 [XPB36864.1]
GT26
  ACNFJN_19365 (WecG) [XPB35244.1]
GT28
  ACNFJN_16755 (MurG) [XPB34790.1]
GT30
  ACNFJN_20230 (WaaA) [XPB35384.1]
GT35
  ACNFJN_01595 (MalP) [XPB35698.1]
GT51
  ACNFJN_04780 (MrcB) [XPB36251.1]
  ACNFJN_06895 (PbpC) [XPB37318.1]
  ACNFJN_02180 (MtgA) [XPB35801.1]
  ACNFJN_00380 (MrcA) [XPB35488.1]
GT56
  ACNFJN_19375 [XPB35246.1]
GT81
  ACNFJN_05535 [XPB36374.1]
GT83
  ACNFJN_09695 (ArnT) [XPB37088.1]
GT119
  ACNFJN_14410 (MrdB) [XPB34382.1]
  ACNFJN_16760 (FtsW) [XPB34791.1]
GT120
  ACNFJN_19370 (WzyE) [XPB35245.1]
GT121
  ACNFJN_20250 (RfaL) [XPB35388.1]
GT122
  ACNFJN_10315 [XPB37203.1]
GTnc
  ACNFJN_00320 [XPB35478.1]
  ACNFJN_20265 [XPB35391.1]
CE4+GH153
  ACNFJN_07945 (PgaB) [XPB36776.1]
CE11
  ACNFJN_16725 (LpxC) [XPB34784.1]
AA10
  ACNFJN_08090 [XPB36800.1]
CBM5+GH18
  ACNFJN_12930 [XPB34117.1]
CBM48+GH13
  ACNFJN_10575 (PulA) [XPB33715.1]
CBM50
  ACNFJN_17530 (NlpD) [XPB34931.1]
  ACNFJN_11435 (MepM) [XPB33867.1]